One subsystem of AGORA2 Campylobacter coli YH501, a genome-scale metabolic model of Campylobacter coli YH501, version 2.01: 10 reactions and 11 genes.

- 2 ATP + L-glutamine + H2O + Bicarbonate -> 2 ADP + Carbamoyl phosphate + L-glutamate + 2 H+ + phosphate in the cytosol. Carbamoyl-Phosphate Synthase (Glutamine-Hydrolysing) (EC 6.3.5.5), encoded by Campylobacter_coli_YH501__.RAST.CDS.291 and Campylobacter_coli_YH501__.RAST.CDS.1489.
- L-aspartate + Carbamoyl phosphate -> N-Carbamoyl-L-aspartate + H+ + phosphate in the cytosol. aspartate carbamoyltransferase (EC 2.1.3.2), encoded by Campylobacter_coli_YH501__.RAST.CDS.695.
- (S)-dihydroorotate + H2O <-> N-Carbamoyl-L-aspartate + H+ in the cytosol. Dihydroorotase (EC 3.5.2.3), encoded by Campylobacter_coli_YH501__.RAST.CDS.1515.
- ATP + L-glutamine + H2O + UTP -> ADP + CTP + L-glutamate + 2 H+ + phosphate in the cytosol. CTP Synthase (Glutamine) (EC 6.3.4.2), encoded by Campylobacter_coli_YH501__.RAST.CDS.27.
- (S)-dihydroorotate + Ubiquinone-8 -> Orotate + Ubiquinol-8 in the cytosol. dihydoorotic acid dehydrogenase (quinone8) (EC 1.3.5.2), encoded by Campylobacter_coli_YH501__.RAST.CDS.995.
- Orotate + 5-Phospho-alpha-D-ribose 1-diphosphate -> Orotidine 5-phosphate + Diphosphate in the cytosol. Orotidine-5-phosphate pyrophosphate phosphoribosyltransferase (EC 2.4.2.10), encoded by Campylobacter_coli_YH501__.RAST.CDS.1537.
- H+ + Orotidine 5-phosphate -> CO2 + UMP in the cytosol. Orotidine-5-Phosphate Decarboxylase (EC 4.1.1.23), encoded by Campylobacter_coli_YH501__.RAST.CDS.1377.
- (S)-dihydroorotate + Menaquinone 8 -> Menaquinol 8 + Orotate in the cytosol. dihydroorotic acid (menaquinone-8) (EC 1.3.5.2), encoded by Campylobacter_coli_YH501__.RAST.CDS.995.
- GTP + Thymidine -> dTMP + GDP + H+ in the cytosol. thymidine kinase GTPThymidine (EC 2.7.1.21), no gene assigned.
- alpha-D-Ribose 5-phosphate + uracil <-> H2O + Pseudouridine 5-phosphate in the cytosol. yUMP synthetase (EC 4.2.1.70), encoded by (Campylobacter_coli_YH501__.RAST.CDS.691 and Campylobacter_coli_YH501__.RAST.CDS.974) or unknown genes and Campylobacter_coli_YH501__.RAST.CDS.1197 and unknown genes.

Subsystem: Pyrimidine synthesis